Pathway: Fatty acid biosynthesis - Urechidicola croceus
KEGG pathway lul00061
Organism: Urechidicola croceus (Prokaryotes > Bacteria > Bacteroidota > Urechidicola)
The steps and any description are KEGG's general ones. This genome's genes are matched to them by orthology.
Only part of this genome's gene assignments is listed here.
Class: Metabolism > Lipid metabolism

Fatty acid biosynthesis, elongation (module M00083, complete in this genome):
1. Acetyl-[acyl-carrier protein] + Malonyl-[acyl-carrier protein] => Acetoacetyl-[acp]. Reaction R04355.
2. Acetoacetyl-[acp] <=> (3R)-3-Hydroxybutanoyl-[acyl-carrier protein]. Reaction R04533.
3. (3R)-3-Hydroxybutanoyl-[acyl-carrier protein] <=> But-2-enoyl-[acyl-carrier protein]. Reaction R04428.
4. But-2-enoyl-[acyl-carrier protein] <=> Butyryl-[acp]. Butyryl-[acp] + NAD+ <=> But-2-enoyl-[acyl-carrier protein] + NADH + H+ (R04429, EC 1.3.1.9). Catalysed by enoyl-[acyl-carrier protein] reductase I: LPB138_00155. Alternatively: Butyryl-[acp] + NADP+ <=> But-2-enoyl-[acyl-carrier protein] + NADPH + H+ (R04430, EC 1.3.1.10). Catalysed by enoyl-[acyl-carrier protein] reductase I: LPB138_00155.
5. Butyryl-[acp] + Malonyl-[acyl-carrier protein] => 3-Oxohexanoyl-[acp]. Reaction R04952.
6. 3-Oxohexanoyl-[acp] <=> (3R)-3-Hydroxyhexanoyl-[acyl-carrier protein]. Reaction R04953.
7. (3R)-3-Hydroxyhexanoyl-[acyl-carrier protein] <=> trans-Hex-2-enoyl-[acp]. Reaction R04954.
8. trans-Hex-2-enoyl-[acp] <=> Hexanoyl-[acp]. Hexanoyl-[acp] + NAD+ <=> trans-Hex-2-enoyl-[acp] + NADH + H+ (R04955, EC 1.3.1.9). Catalysed by enoyl-[acyl-carrier protein] reductase I: LPB138_00155. Alternatively: Hexanoyl-[acp] + NADP+ <=> trans-Hex-2-enoyl-[acp] + NADPH + H+ (R04956, EC 1.3.1.10). Catalysed by enoyl-[acyl-carrier protein] reductase I: LPB138_00155.
9. Hexanoyl-[acp] + Malonyl-[acyl-carrier protein] => 3-Oxooctanoyl-[acp]. Reaction R04957.
10. 3-Oxooctanoyl-[acp] <=> (3R)-3-Hydroxyoctanoyl-[acyl-carrier protein]. Reaction R04536.
11. (3R)-3-Hydroxyoctanoyl-[acyl-carrier protein] <=> trans-Oct-2-enoyl-[acp]. Reaction R04537.
12. trans-Oct-2-enoyl-[acp] <=> Octanoyl-[acp]. Octanoyl-[acp] + NAD+ <=> trans-Oct-2-enoyl-[acp] + NADH + H+ (R04958, EC 1.3.1.9). Catalysed by enoyl-[acyl-carrier protein] reductase I: LPB138_00155. Alternatively: Octanoyl-[acp] + NADP+ <=> trans-Oct-2-enoyl-[acp] + NADPH + H+ (R04959, EC 1.3.1.10). Catalysed by enoyl-[acyl-carrier protein] reductase I: LPB138_00155.
13. Octanoyl-[acp] + Malonyl-[acyl-carrier protein] => 3-Oxodecanoyl-[acp]. Reaction R04960.
14. 3-Oxodecanoyl-[acp] <=> (3R)-3-Hydroxydecanoyl-[acyl-carrier protein]. Reaction R04534.
15. (3R)-3-Hydroxydecanoyl-[acyl-carrier protein] <=> trans-Dec-2-enoyl-[acp]. Reaction R04535.
16. trans-Dec-2-enoyl-[acp] <=> Decanoyl-[acp]. Decanoyl-[acp] + NAD+ <=> trans-Dec-2-enoyl-[acp] + NADH + H+ (R04961, EC 1.3.1.9). Catalysed by enoyl-[acyl-carrier protein] reductase I: LPB138_00155. Alternatively: Decanoyl-[acp] + NADP+ <=> trans-Dec-2-enoyl-[acp] + NADPH + H+ (R04962, EC 1.3.1.10). Catalysed by enoyl-[acyl-carrier protein] reductase I: LPB138_00155.
17. Decanoyl-[acp] + Malonyl-[acyl-carrier protein] => 3-Oxododecanoyl-[acp]. Reaction R04963.
18. 3-Oxododecanoyl-[acp] <=> (3R)-3-Hydroxydodecanoyl-[acyl-carrier protein]. Reaction R04964.
19. (3R)-3-Hydroxydodecanoyl-[acyl-carrier protein] <=> trans-Dodec-2-enoyl-[acp]. Reaction R04965.
20. trans-Dodec-2-enoyl-[acp] <=> Dodecanoyl-[acyl-carrier protein]. Dodecanoyl-[acyl-carrier protein] + NAD+ <=> trans-Dodec-2-enoyl-[acp] + NADH + H+ (R04724, EC 1.3.1.9). Catalysed by enoyl-[acyl-carrier protein] reductase I: LPB138_00155. Alternatively: Dodecanoyl-[acyl-carrier protein] + NADP+ <=> trans-Dodec-2-enoyl-[acp] + NADPH + H+ (R04725, EC 1.3.1.10). Catalysed by enoyl-[acyl-carrier protein] reductase I: LPB138_00155.
21. Dodecanoyl-[acyl-carrier protein] + Malonyl-[acyl-carrier protein] => 3-Oxotetradecanoyl-[acp]. Reaction R04726.
22. 3-Oxotetradecanoyl-[acp] <=> (3R)-3-Hydroxytetradecanoyl-[acyl-carrier protein]. Reaction R04566.
23. (3R)-3-Hydroxytetradecanoyl-[acyl-carrier protein] <=> trans-Tetradec-2-enoyl-[acp]. Reaction R04568.
24. trans-Tetradec-2-enoyl-[acp] <=> Tetradecanoyl-[acp]. Tetradecanoyl-[acp] + NAD+ <=> trans-Tetradec-2-enoyl-[acp] + NADH + H+ (R04966, EC 1.3.1.9). Catalysed by enoyl-[acyl-carrier protein] reductase I: LPB138_00155. Alternatively: Tetradecanoyl-[acp] + NADP+ <=> trans-Tetradec-2-enoyl-[acp] + NADPH + H+ (R04967, EC 1.3.1.10). Catalysed by enoyl-[acyl-carrier protein] reductase I: LPB138_00155.
25. Tetradecanoyl-[acp] + Malonyl-[acyl-carrier protein] => 3-Oxohexadecanoyl-[acp]. Reaction R04968.
26. 3-Oxohexadecanoyl-[acp] <=> (3R)-3-Hydroxypalmitoyl-[acyl-carrier protein]. Reaction R04543.
27. (3R)-3-Hydroxypalmitoyl-[acyl-carrier protein] <=> trans-Hexadec-2-enoyl-[acp]. Reaction R04544.
28. trans-Hexadec-2-enoyl-[acp] <=> Hexadecanoyl-[acp]. Hexadecanoyl-[acp] + NAD+ <=> trans-Hexadec-2-enoyl-[acp] + NADH + H+ (R04969, EC 1.3.1.9). Catalysed by enoyl-[acyl-carrier protein] reductase I: LPB138_00155. Alternatively: Hexadecanoyl-[acp] + NADP+ <=> trans-Hexadec-2-enoyl-[acp] + NADPH + H+ (R04970, EC 1.3.1.10). Catalysed by enoyl-[acyl-carrier protein] reductase I: LPB138_00155.

Further reactions:
- Acetyl-CoA <=> Malonyl-CoA. ATP + Acetyl-CoA + HCO3- <=> ADP + Orthophosphate + Malonyl-CoA (R00742, EC 6.4.1.2). Catalysed by acetyl-CoA carboxylase carboxyl transferase subunit beta: LPB138_13550.
- trans-2,3-Dehydroacyl-[acyl-carrier protein] <=> Acyl-[acyl-carrier protein]. Acyl-[acyl-carrier protein] + NAD+ <=> trans-2,3-Dehydroacyl-[acyl-carrier protein] + NADH + H+ (R01403, EC 1.3.1.9). Catalysed by enoyl-[acyl-carrier protein] reductase I: LPB138_00155.
- trans-2,3-Dehydroacyl-[acyl-carrier protein] <=> Acyl-[acyl-carrier protein]. Acyl-[acyl-carrier protein] + NADP+ <=> trans-2,3-Dehydroacyl-[acyl-carrier protein] + NADPH + H+ (R01404, EC 1.3.1.10). Catalysed by enoyl-[acyl-carrier protein] reductase I: LPB138_00155.
- (2E)-Octadecenoyl-[acp] <=> Octadecanoyl-[acyl-carrier protein]. (2E)-Octadecenoyl-[acp] + NADH + H+ <=> Octadecanoyl-[acyl-carrier protein] + NAD+ (R07765, EC 1.3.1.9). Catalysed by enoyl-[acyl-carrier protein] reductase I: LPB138_00155.

Modules complete in this genome:
- Fatty acid biosynthesis, elongation (M00083)
